Oxidative phosphorylation - Pseudomonas antarctica
KEGG pathway panr00190
Organism: Pseudomonas antarctica (Prokaryotes > Bacteria > other Gammaproteobacteria > Pseudomonas)
Derived from the reference map by orthology, which does not show that the pathway is active here.
Class: Metabolism > Energy metabolism

[Reactions]
  Succinate + Quinone => Fumarate + Hydroquinone. Quinone + Succinate <=> Hydroquinone + Fumarate (R02164, EC 1.3.5.1). Catalysed by succinate dehydrogenase flavoprotein subunit: A7J50_1952; succinate dehydrogenase iron-sulfur subunit: A7J50_1953; succinate dehydrogenase cytochrome b subunit: A7J50_1950; succinate dehydrogenase membrane anchor subunit: A7J50_1951.
  Ubiquinone + NADH + H+ => Ubiquinol + NAD+. Ubiquinone + NADH + H+ + 4 H+ <=> Ubiquinol + NAD+ + 4 H+ (R11945, EC 7.1.1.2). Catalysed by NADH-quinone oxidoreductase subunit A: A7J50_3453; NADH-quinone oxidoreductase subunit B: A7J50_3454; NADH-quinone oxidoreductase subunit E: A7J50_3456; NADH-quinone oxidoreductase subunit F: A7J50_3457; NADH-quinone oxidoreductase subunit G: A7J50_3458; NADH-quinone oxidoreductase subunit H: A7J50_3459; NADH-quinone oxidoreductase subunit I: A7J50_3460; NADH-quinone oxidoreductase subunit J: A7J50_3461; NADH-quinone oxidoreductase subunit K: A7J50_3462; NADH-quinone oxidoreductase subunit L: A7J50_3463; NADH-quinone oxidoreductase subunit M: A7J50_3464; NADH-quinone oxidoreductase subunit N: A7J50_3465; NADH-quinone oxidoreductase subunit C/D: A7J50_3455.

[Other genes on the map]
  A7J50_0789: FAD-dependent pyridine nucleotide-disulfide oxidoreductase [K03885; EC 1.6.5.9]
  A7J50_0849: Ubiquinol-cytochrome c reductase iron-sulfur subunit [K00411; EC 7.1.1.8]
  A7J50_0850: cytochrome [K00412]
  A7J50_0851: Ubiquinol-cytochrome c reductase [K00413]
  A7J50_0067: protoheme IX farnesyltransferase [K02257; EC 2.5.1.141]
  A7J50_4877: Protoheme IX farnesyltransferase [K02257; EC 2.5.1.141]
  A7J50_4878: Cytochrome [K02300]

[Modules complete in this genome]
  Cytochrome c oxidase, cbb3-type (M00156)
  NADH:quinone oxidoreductase, prokaryotes (M00144)
  Succinate dehydrogenase, prokaryotes (M00149)
  Cytochrome bc1 complex respiratory unit (M00151)
  Cytochrome c oxidase, prokaryotes (M00155)
  Cytochrome o ubiquinol oxidase (M00417)
  F-type ATPase, prokaryotes and chloroplasts (M00157)
